Organism: Photorhabdus khanii NC19. Proteins placed by automatic annotation (unreviewed entries).

Sub-pathway: L-asparagine from L-aspartate (ammonia route)
Step 1 of 1: aspartate--ammonia ligase (EC 6.3.1.1). Genes: asnA (PTE_01861, W3V9N0)
  L-aspartate + NH4(+) + ATP = L-asparagine + AMP + diphosphate + H(+) [RHEA:11372]

Pathway: L-asparagine biosynthesis (amino-acid biosynthesis) in Photorhabdus khanii NC19.
